Clusters of the STRING functional association network
Organism: Ophiocordyceps sp. camponotisaundersi

Mixed, incl. Phenylalanine metabolism, and Spermine catabolic process: CP533_2928 (Uncharacterized protein); CP533_3683 (Amino_oxidase domain-containing protein); CP533_2522 (Uncharacterized protein); CP533_6269 (Uncharacterized protein); CP533_0502 (Uncharacterized protein); CP533_1301 (Cytochrome b561 domain-containing protein); CP533_2926 (Amino_oxidase domain-containing protein); CP533_1296 (Tyrosinase_Cu-bd domain-containing protein); CP533_0788 (N-acetyltransferase domain-containing protein); CP533_2025 (Amine oxidase); CP533_6124 (Uncharacterized protein); CP533_2242 (Protein kinase domain-containing protein); CP533_2760 (Tr-type G domain-containing protein); CP533_5326 (Uncharacterized protein); CP533_3464 (Amine oxidase); CP533_2480 (Uncharacterized protein); CP533_6774 (Amine oxidase); CP533_1089 (Amine oxidase); CP533_1876 (Uncharacterized protein)
Amine metabolic process, and Chitosome: CP533_3683 (Amino_oxidase domain-containing protein); CP533_0502 (Uncharacterized protein); CP533_1301 (Cytochrome b561 domain-containing protein); CP533_1296 (Tyrosinase_Cu-bd domain-containing protein); CP533_0788 (N-acetyltransferase domain-containing protein); CP533_2025 (Amine oxidase); CP533_5326 (Uncharacterized protein); CP533_3464 (Amine oxidase); CP533_6774 (Amine oxidase); CP533_1089 (Amine oxidase); CP533_1876 (Uncharacterized protein)
Mixed, incl. Copper amine oxidase, and Flavin amine oxidase: CP533_3683 (Amino_oxidase domain-containing protein); CP533_0502 (Uncharacterized protein); CP533_3464 (Amine oxidase); CP533_6774 (Amine oxidase); CP533_1089 (Amine oxidase); CP533_1876 (Uncharacterized protein)
Mixed, incl. Spermine catabolic process, and Vacuolar protein processing: CP533_2928 (Uncharacterized protein); CP533_2522 (Uncharacterized protein); CP533_6269 (Uncharacterized protein); CP533_2926 (Amino_oxidase domain-containing protein); CP533_2242 (Protein kinase domain-containing protein); CP533_2480 (Uncharacterized protein)
Inactivation of APC/C via direct inhibition of the APC/C complex, and The WD repeat Cdc20/Fizzy family: CP533_5263 (Uncharacterized protein); CP533_3884 (WD_REPEATS_REGION domain-containing protein); CP533_1177 (HORMA domain-containing protein); CP533_1628 (Uncharacterized protein); CP533_2119 (WD_REPEATS_REGION domain-containing protein)
N-Glycan biosynthesis, and Glycosylphosphatidylinositol (GPI)-anchor biosynthesis: CP533_6966 (Uncharacterized protein); CP533_3359 (Uncharacterized protein); CP533_6012 (Uncharacterized protein); CP533_3354 (Uncharacterized protein); CP533_3760 (Post-GPI attachment to proteins factor 3); CP533_5342 (Uncharacterized protein); CP533_0450 (Uncharacterized protein); CP533_6847 (Mannosyltransferase); CP533_3301 (Uncharacterized protein); CP533_4634 (Uncharacterized protein); CP533_4793 (Dolichyl-diphosphooligosaccharide--protein glycosyltransferase subunit); ALG13 (UDP-N-acetylglucosamine transferase subunit ALG13); CP533_0034 (Uncharacterized protein); CP533_4679 (Uncharacterized protein); CP533_4344 (Metallophos domain-containing protein); CP533_2338 (Uncharacterized protein); CP533_1423 (Uncharacterized protein); CP533_3009 (GPI inositol-deacylase); CP533_6885 (Mannosyltransferase); CP533_0935 (Uncharacterized protein); CP533_0953 (Alpha-1,3-glucosyltransferase); CP533_2897 (Dolichol phosphate-mannose biosynthesis regulatory protein); CP533_6118 (Uncharacterized protein); CP533_3138 (Uncharacterized protein); CP533_2538 (Uncharacterized protein); CP533_4345 (Uncharacterized protein); CP533_3149 (PSP1 C-terminal domain-containing protein); CP533_1453 (Dolichyl-diphosphooligosaccharide--protein glycosyltransferase subunit); CP533_4788 (Uncharacterized protein); CP533_2850 (Uncharacterized protein); CP533_4644 (Uncharacterized protein); CP533_2708 (Uncharacterized protein); CP533_1299 (Uncharacterized protein); CP533_6805 (PigN domain-containing protein); CP533_5283 (Dolichol-phosphate mannosyltransferase subunit 1); CP533_2180 (Uncharacterized protein); CP533_2163 (DAO domain-containing protein); CP533_4250 (Glyco_hydro_63 domain-containing protein); CP533_1426 (C-CAP/cofactor C-like domain-containing protein); CP533_0229 (Uncharacterized protein); CP533_5414 (Uncharacterized protein); CP533_2183 (Multifunctional fusion protein); CP533_6507 (Dolichyl-diphosphooligosaccharide--protein glycosyltransferase subunit); CP533_2221 (acidPPc domain-containing protein); CP533_2769 (Uncharacterized protein); CP533_1816 (Uncharacterized protein); CP533_2016 (Dolichyl-diphosphooligosaccharide--protein glycosyltransferase subunit); CP533_1186 (Uncharacterized protein); CP533_5809 (Uncharacterized protein); CP533_1659 (Alpha-1,3-glucosyltransferase); CP533_2135 (Glyco_trans_2-like domain-containing protein); CP533_1681 (Uncharacterized protein); CP533_6560 (Uncharacterized protein); ALG14 (UDP-N-acetylglucosamine transferase subunit ALG14); CP533_5389 (Dolichol-phosphate mannosyltransferase subunit 3); CP533_5369 (Uncharacterized protein)
N-Glycan biosynthesis: CP533_6012 (Uncharacterized protein); CP533_3301 (Uncharacterized protein); CP533_4634 (Uncharacterized protein); CP533_4793 (Dolichyl-diphosphooligosaccharide--protein glycosyltransferase subunit); ALG13 (UDP-N-acetylglucosamine transferase subunit ALG13); CP533_6885 (Mannosyltransferase); CP533_0953 (Alpha-1,3-glucosyltransferase); CP533_2897 (Dolichol phosphate-mannose biosynthesis regulatory protein); CP533_3138 (Uncharacterized protein); CP533_2538 (Uncharacterized protein); CP533_1453 (Dolichyl-diphosphooligosaccharide--protein glycosyltransferase subunit); CP533_4788 (Uncharacterized protein); CP533_4644 (Uncharacterized protein); CP533_2708 (Uncharacterized protein); CP533_5283 (Dolichol-phosphate mannosyltransferase subunit 1); CP533_2180 (Uncharacterized protein); CP533_2163 (DAO domain-containing protein); CP533_4250 (Glyco_hydro_63 domain-containing protein); CP533_5414 (Uncharacterized protein); CP533_2183 (Multifunctional fusion protein); CP533_6507 (Dolichyl-diphosphooligosaccharide--protein glycosyltransferase subunit); CP533_2221 (acidPPc domain-containing protein); CP533_1816 (Uncharacterized protein); CP533_2016 (Dolichyl-diphosphooligosaccharide--protein glycosyltransferase subunit); CP533_1186 (Uncharacterized protein); CP533_1659 (Alpha-1,3-glucosyltransferase); CP533_2135 (Glyco_trans_2-like domain-containing protein); CP533_6560 (Uncharacterized protein); ALG14 (UDP-N-acetylglucosamine transferase subunit ALG14); CP533_5389 (Dolichol-phosphate mannosyltransferase subunit 3)
N-Glycan biosynthesis: CP533_3301 (Uncharacterized protein); CP533_4634 (Uncharacterized protein); CP533_4793 (Dolichyl-diphosphooligosaccharide--protein glycosyltransferase subunit); CP533_6885 (Mannosyltransferase); CP533_0953 (Alpha-1,3-glucosyltransferase); CP533_3138 (Uncharacterized protein); CP533_1453 (Dolichyl-diphosphooligosaccharide--protein glycosyltransferase subunit); CP533_4788 (Uncharacterized protein); CP533_4644 (Uncharacterized protein); CP533_2708 (Uncharacterized protein); CP533_2180 (Uncharacterized protein); CP533_2163 (DAO domain-containing protein); CP533_4250 (Glyco_hydro_63 domain-containing protein); CP533_5414 (Uncharacterized protein); CP533_2183 (Multifunctional fusion protein); CP533_6507 (Dolichyl-diphosphooligosaccharide--protein glycosyltransferase subunit); CP533_2016 (Dolichyl-diphosphooligosaccharide--protein glycosyltransferase subunit); CP533_1186 (Uncharacterized protein); CP533_1659 (Alpha-1,3-glucosyltransferase); CP533_2135 (Glyco_trans_2-like domain-containing protein); CP533_6560 (Uncharacterized protein)
Oligosaccharyltransferase complex, and Oligosaccharide-lipid intermediate biosynthetic process: CP533_4793 (Dolichyl-diphosphooligosaccharide--protein glycosyltransferase subunit); CP533_6885 (Mannosyltransferase); CP533_0953 (Alpha-1,3-glucosyltransferase); CP533_1453 (Dolichyl-diphosphooligosaccharide--protein glycosyltransferase subunit); CP533_2180 (Uncharacterized protein); CP533_2163 (DAO domain-containing protein); CP533_4250 (Glyco_hydro_63 domain-containing protein); CP533_2183 (Multifunctional fusion protein); CP533_6507 (Dolichyl-diphosphooligosaccharide--protein glycosyltransferase subunit); CP533_2016 (Dolichyl-diphosphooligosaccharide--protein glycosyltransferase subunit); CP533_1186 (Uncharacterized protein); CP533_1659 (Alpha-1,3-glucosyltransferase); CP533_2135 (Glyco_trans_2-like domain-containing protein); CP533_6560 (Uncharacterized protein)
Oligosaccharyltransferase complex: CP533_4793 (Dolichyl-diphosphooligosaccharide--protein glycosyltransferase subunit); CP533_1453 (Dolichyl-diphosphooligosaccharide--protein glycosyltransferase subunit); CP533_6507 (Dolichyl-diphosphooligosaccharide--protein glycosyltransferase subunit); CP533_2016 (Dolichyl-diphosphooligosaccharide--protein glycosyltransferase subunit); CP533_1186 (Uncharacterized protein)
Oligosaccharide-lipid intermediate biosynthetic process: CP533_6885 (Mannosyltransferase); CP533_0953 (Alpha-1,3-glucosyltransferase); CP533_2163 (DAO domain-containing protein); CP533_2183 (Multifunctional fusion protein); CP533_1659 (Alpha-1,3-glucosyltransferase); CP533_2135 (Glyco_trans_2-like domain-containing protein)
N-glycan processing, and UDP-glucose metabolic process: CP533_4634 (Uncharacterized protein); CP533_3138 (Uncharacterized protein); CP533_4788 (Uncharacterized protein); CP533_4644 (Uncharacterized protein); CP533_2708 (Uncharacterized protein); CP533_5414 (Uncharacterized protein)
Dolichol-phosphate-mannose synthase complex, and Synthesis of Dolichyl-phosphate: CP533_6012 (Uncharacterized protein); CP533_2897 (Dolichol phosphate-mannose biosynthesis regulatory protein); CP533_5283 (Dolichol-phosphate mannosyltransferase subunit 1); CP533_2221 (acidPPc domain-containing protein); CP533_5389 (Dolichol-phosphate mannosyltransferase subunit 3)
Glycosylphosphatidylinositol (GPI)-anchor biosynthesis, and PGAP5/Cdc1/Ted1: CP533_6966 (Uncharacterized protein); CP533_3359 (Uncharacterized protein); CP533_3354 (Uncharacterized protein); CP533_3760 (Post-GPI attachment to proteins factor 3); CP533_5342 (Uncharacterized protein); CP533_0450 (Uncharacterized protein); CP533_0034 (Uncharacterized protein); CP533_4344 (Metallophos domain-containing protein); CP533_2338 (Uncharacterized protein); CP533_1423 (Uncharacterized protein); CP533_3009 (GPI inositol-deacylase); CP533_0935 (Uncharacterized protein); CP533_6118 (Uncharacterized protein); CP533_4345 (Uncharacterized protein); CP533_2850 (Uncharacterized protein); CP533_1299 (Uncharacterized protein); CP533_6805 (PigN domain-containing protein); CP533_1426 (C-CAP/cofactor C-like domain-containing protein); CP533_2769 (Uncharacterized protein); CP533_1681 (Uncharacterized protein); CP533_5369 (Uncharacterized protein)
Glycosylphosphatidylinositol (GPI)-anchor biosynthesis: CP533_6966 (Uncharacterized protein); CP533_3359 (Uncharacterized protein); CP533_3354 (Uncharacterized protein); CP533_5342 (Uncharacterized protein); CP533_0450 (Uncharacterized protein); CP533_2338 (Uncharacterized protein); CP533_3009 (GPI inositol-deacylase); CP533_0935 (Uncharacterized protein); CP533_6118 (Uncharacterized protein); CP533_2850 (Uncharacterized protein); CP533_1299 (Uncharacterized protein); CP533_6805 (PigN domain-containing protein); CP533_1426 (C-CAP/cofactor C-like domain-containing protein); CP533_2769 (Uncharacterized protein); CP533_1681 (Uncharacterized protein); CP533_5369 (Uncharacterized protein)
Caspase complex, and Mannose-ethanolamine phosphotransferase activity: CP533_6966 (Uncharacterized protein); CP533_3359 (Uncharacterized protein); CP533_3354 (Uncharacterized protein); CP533_5342 (Uncharacterized protein); CP533_3009 (GPI inositol-deacylase); CP533_0935 (Uncharacterized protein); CP533_6118 (Uncharacterized protein); CP533_2850 (Uncharacterized protein); CP533_1299 (Uncharacterized protein); CP533_6805 (PigN domain-containing protein)
Caspase complex: CP533_6966 (Uncharacterized protein); CP533_3354 (Uncharacterized protein); CP533_5342 (Uncharacterized protein); CP533_3009 (GPI inositol-deacylase); CP533_6118 (Uncharacterized protein)
glycosylphosphatidylinositol-N-acetylglucosaminyltransferase (GPI-GnT) complex: CP533_0450 (Uncharacterized protein); CP533_2338 (Uncharacterized protein); CP533_1426 (C-CAP/cofactor C-like domain-containing protein); CP533_2769 (Uncharacterized protein); CP533_5369 (Uncharacterized protein)
Mixed, incl. Glycogen metabolism, and Eukaryotic translation initiation factor 2B complex: CP533_1055 (UTP--glucose-1-phosphate uridylyltransferase); CP533_2201 (Alpha-1,4 glucan phosphorylase); CP533_5258 (Uncharacterized protein); CP533_1066 (UDPG_MGDP_dh_C domain-containing protein); CP533_1560 (Nudix hydrolase domain-containing protein); CP533_3632 (Glyco_transf_20 domain-containing protein); CP533_5259 (NTP_transferase domain-containing protein); CP533_1478 (Aamy domain-containing protein); CP533_4046 (Uncharacterized protein); CP533_5672 (Trehalose-6-phosphate synthase); CP533_2988 (Trehalase); CP533_6217 (Uncharacterized protein); CP533_4468 (Uncharacterized protein); CP533_3376 (Uncharacterized protein); CP533_4378 (Uncharacterized protein); CP533_3963 (Protein kinase domain-containing protein); CP533_6046 (Uncharacterized protein); CP533_0234 (Uncharacterized protein); CP533_3574 (Uncharacterized protein); CP533_6503 (RmlD_sub_bind domain-containing protein); CP533_1971 (Eukaryotic translation initiation factor 2A); CP533_4185 (Trehalase); CP533_6578 (Exonuclease domain-containing protein); CP533_4583 (NAD(P)-bd_dom domain-containing protein); CP533_3586 (Uncharacterized protein); CP533_3877 (Uncharacterized protein); CP533_2387 (ERCC4 domain-containing protein); CP533_6621 (ERCC4 domain-containing protein); CP533_4489 (NTP_transferase domain-containing protein); CP533_2017 (Nudix hydrolase domain-containing protein); CP533_0096 (Uncharacterized protein); CP533_2145 (S1 motif domain-containing protein); CP533_0583 (Uncharacterized protein); CP533_0572 (Uncharacterized protein); CP533_3802 (CBM21 domain-containing protein); CP533_4993 (Galactose-1-phosphate uridylyltransferase); CP533_6792 (Uncharacterized protein); CP533_6596 (GFO_IDH_MocA domain-containing protein); CP533_5900 (Glyco_transf_20 domain-containing protein); CP533_4102 (Epimerase domain-containing protein); CP533_1778 (Uncharacterized protein); CP533_6484 (Uncharacterized protein); CP533_4507 (Uncharacterized protein); CP533_4994 (UDP-glucose 4-epimerase); CP533_2073 (W2 domain-containing protein); CP533_3451 (Glyco_transf_20 domain-containing protein); CP533_5377 (Uncharacterized protein); CP533_5088 (Glycogen [starch] synthase)
Mixed, incl. Glycogen metabolism, and Trehalose metabolic process: CP533_1055 (UTP--glucose-1-phosphate uridylyltransferase); CP533_2201 (Alpha-1,4 glucan phosphorylase); CP533_5258 (Uncharacterized protein); CP533_1066 (UDPG_MGDP_dh_C domain-containing protein); CP533_3632 (Glyco_transf_20 domain-containing protein); CP533_1478 (Aamy domain-containing protein); CP533_4046 (Uncharacterized protein); CP533_5672 (Trehalose-6-phosphate synthase); CP533_2988 (Trehalase); CP533_6217 (Uncharacterized protein); CP533_4468 (Uncharacterized protein); CP533_0234 (Uncharacterized protein); CP533_3574 (Uncharacterized protein); CP533_6503 (RmlD_sub_bind domain-containing protein); CP533_4185 (Trehalase); CP533_6578 (Exonuclease domain-containing protein); CP533_4583 (NAD(P)-bd_dom domain-containing protein); CP533_3586 (Uncharacterized protein); CP533_3877 (Uncharacterized protein); CP533_2387 (ERCC4 domain-containing protein); CP533_6621 (ERCC4 domain-containing protein); CP533_0096 (Uncharacterized protein); CP533_0572 (Uncharacterized protein); CP533_3802 (CBM21 domain-containing protein); CP533_4993 (Galactose-1-phosphate uridylyltransferase); CP533_6792 (Uncharacterized protein); CP533_6596 (GFO_IDH_MocA domain-containing protein); CP533_5900 (Glyco_transf_20 domain-containing protein); CP533_4102 (Epimerase domain-containing protein); CP533_6484 (Uncharacterized protein); CP533_4507 (Uncharacterized protein); CP533_4994 (UDP-glucose 4-epimerase); CP533_3451 (Glyco_transf_20 domain-containing protein); CP533_5377 (Uncharacterized protein); CP533_5088 (Glycogen [starch] synthase)
Glycogen metabolism, and Trehalose metabolic process: CP533_1055 (UTP--glucose-1-phosphate uridylyltransferase); CP533_2201 (Alpha-1,4 glucan phosphorylase); CP533_5258 (Uncharacterized protein); CP533_3632 (Glyco_transf_20 domain-containing protein); CP533_1478 (Aamy domain-containing protein); CP533_5672 (Trehalose-6-phosphate synthase); CP533_2988 (Trehalase); CP533_6217 (Uncharacterized protein); CP533_4468 (Uncharacterized protein); CP533_0234 (Uncharacterized protein); CP533_4185 (Trehalase); CP533_6578 (Exonuclease domain-containing protein); CP533_2387 (ERCC4 domain-containing protein); CP533_6621 (ERCC4 domain-containing protein); CP533_0572 (Uncharacterized protein); CP533_3802 (CBM21 domain-containing protein); CP533_6792 (Uncharacterized protein); CP533_5900 (Glyco_transf_20 domain-containing protein); CP533_3451 (Glyco_transf_20 domain-containing protein); CP533_5088 (Glycogen [starch] synthase)
Glycogen metabolic process, and Trehalose metabolic process: CP533_1055 (UTP--glucose-1-phosphate uridylyltransferase); CP533_2201 (Alpha-1,4 glucan phosphorylase); CP533_3632 (Glyco_transf_20 domain-containing protein); CP533_1478 (Aamy domain-containing protein); CP533_5672 (Trehalose-6-phosphate synthase); CP533_2988 (Trehalase); CP533_6217 (Uncharacterized protein); CP533_4185 (Trehalase); CP533_6578 (Exonuclease domain-containing protein); CP533_6792 (Uncharacterized protein); CP533_5900 (Glyco_transf_20 domain-containing protein); CP533_3451 (Glyco_transf_20 domain-containing protein); CP533_5088 (Glycogen [starch] synthase)
Glycogen metabolic process: CP533_1055 (UTP--glucose-1-phosphate uridylyltransferase); CP533_2201 (Alpha-1,4 glucan phosphorylase); CP533_1478 (Aamy domain-containing protein); CP533_6217 (Uncharacterized protein); CP533_6578 (Exonuclease domain-containing protein); CP533_6792 (Uncharacterized protein); CP533_5088 (Glycogen [starch] synthase)
Trehalose metabolic process: CP533_3632 (Glyco_transf_20 domain-containing protein); CP533_5672 (Trehalose-6-phosphate synthase); CP533_4185 (Trehalase); CP533_5900 (Glyco_transf_20 domain-containing protein); CP533_3451 (Glyco_transf_20 domain-containing protein)
Polo-like kinase mediated events, and Cyclin: CP533_0639 (Protein kinase domain-containing protein); CP533_3253 (Serine/threonine-protein kinase); CP533_2217 (Cyclin N-terminal domain-containing protein); CP533_6142 (Protein kinase domain-containing protein); CP533_1242 (Cyclin-dependent kinases regulatory subunit)
Mixed, incl. EME1/EME2, C-terminal domain, and Glycosyl transferases group 1: CP533_5258 (Uncharacterized protein); CP533_4468 (Uncharacterized protein); CP533_0234 (Uncharacterized protein); CP533_2387 (ERCC4 domain-containing protein); CP533_6621 (ERCC4 domain-containing protein); CP533_0572 (Uncharacterized protein); CP533_3802 (CBM21 domain-containing protein)
Mixed, incl. Galactose metabolic process, and NAD dependent epimerase/dehydratase family: CP533_1066 (UDPG_MGDP_dh_C domain-containing protein); CP533_4046 (Uncharacterized protein); CP533_3574 (Uncharacterized protein); CP533_6503 (RmlD_sub_bind domain-containing protein); CP533_4583 (NAD(P)-bd_dom domain-containing protein); CP533_3586 (Uncharacterized protein); CP533_3877 (Uncharacterized protein); CP533_0096 (Uncharacterized protein); CP533_4993 (Galactose-1-phosphate uridylyltransferase); CP533_6596 (GFO_IDH_MocA domain-containing protein); CP533_4102 (Epimerase domain-containing protein); CP533_6484 (Uncharacterized protein); CP533_4507 (Uncharacterized protein); CP533_4994 (UDP-glucose 4-epimerase); CP533_5377 (Uncharacterized protein)
Galactose metabolic process, and dTDP-glucose 4,6-dehydratase activity: CP533_1066 (UDPG_MGDP_dh_C domain-containing protein); CP533_3574 (Uncharacterized protein); CP533_6503 (RmlD_sub_bind domain-containing protein); CP533_4583 (NAD(P)-bd_dom domain-containing protein); CP533_3877 (Uncharacterized protein); CP533_4993 (Galactose-1-phosphate uridylyltransferase); CP533_4994 (UDP-glucose 4-epimerase)
Eukaryotic translation initiation factor 2B complex, and Synthesis of GDP-mannose: CP533_1560 (Nudix hydrolase domain-containing protein); CP533_5259 (NTP_transferase domain-containing protein); CP533_3376 (Uncharacterized protein); CP533_4378 (Uncharacterized protein); CP533_6046 (Uncharacterized protein); CP533_4489 (NTP_transferase domain-containing protein); CP533_2017 (Nudix hydrolase domain-containing protein); CP533_2145 (S1 motif domain-containing protein); CP533_0583 (Uncharacterized protein); CP533_1778 (Uncharacterized protein); CP533_2073 (W2 domain-containing protein)
Eukaryotic translation initiation factor 2B complex: CP533_4378 (Uncharacterized protein); CP533_6046 (Uncharacterized protein); CP533_2145 (S1 motif domain-containing protein); CP533_0583 (Uncharacterized protein); CP533_1778 (Uncharacterized protein); CP533_2073 (W2 domain-containing protein)
Seven-hairpin glycosidases: CP533_2774 (alpha-1,2-Mannosidase); CP533_6307 (alpha-1,2-Mannosidase); CP533_1306 (alpha-1,2-Mannosidase); CP533_4718 (alpha-1,2-Mannosidase); CP533_5803 (alpha-1,2-Mannosidase)
Glycerophospholipid metabolism, and Sterol O-acyltransferase activity: CP533_4059 (1-acyl-sn-glycerol-3-phosphate acyltransferase); CP533_0739 (Uncharacterized protein); CP533_3909 (Uncharacterized protein); CP533_6852 (Uncharacterized protein); CP533_6665 (Phospholipase); CP533_4462 (Uncharacterized protein); CP533_3636 (Uncharacterized protein); CP533_2513 (Uncharacterized protein); CP533_3611 (Peptidase_M43 domain-containing protein); CP533_2999 (CDP-diacylglycerol--glycerol-3-phosphate 3-phosphatidyltransferase); CP533_5610 (PlsC domain-containing protein); CP533_6677 (GP-PDE domain-containing protein); CP533_6451 (Patatin-like phospholipase domain-containing protein); CP533_6468 (Uncharacterized protein); CP533_4432 (PlsC domain-containing protein); CP533_0945 (Lipase_3 domain-containing protein); CP533_0867 (Lysophospholipase); CP533_0823 (Uncharacterized protein); CP533_2852 (Uncharacterized protein); CP533_6467 (Uncharacterized protein); CP533_2019 (Putative phospholipase); CP533_0328 (Tafazzin family protein); CP533_2001 (Uncharacterized protein); CP533_3091 (O-acyltransferase); CP533_4829 (AB hydrolase-1 domain-containing protein); CP533_4426 (Uncharacterized protein); CP533_6113 (PNPLA domain-containing protein); CP533_4554 (Uncharacterized protein); CP533_0382 (PSDC domain-containing protein); CP533_1294 (Uncharacterized protein); CP533_4484 (PlsC domain-containing protein); CP533_2061 (FAD-binding PCMH-type domain-containing protein); CP533_0105 (Lysophospholipase); CP533_4427 (Uncharacterized protein); CP533_3842 (LNS2 domain-containing protein); CP533_4312 (Uncharacterized protein); CP533_6350 (Uncharacterized protein); CP533_4506 (Phosphatidyl-N-methylethanolamine N-methyltransferase); CP533_3825 (PNPLA domain-containing protein); CP533_0094 (PlsC domain-containing protein); CP533_1936 (Phospholipase); CP533_1924 (Lysophospholipase); CP533_6505 (Uncharacterized protein); CP533_4850 (Phosphatidate cytidylyltransferase); CP533_6798 (Glycerol-3-phosphate dehydrogenase [NAD(+)]); CP533_5148 (CTP_transf_like domain-containing protein); CP533_5227 (Putative phospholipase); CP533_1207 (O-acyltransferase); CP533_1823 (ACPS domain-containing protein); PSD2 (Phosphatidylserine decarboxylase 2 alpha chain); CP533_3501 (Choline_kin_N domain-containing protein); PSD1 (Phosphatidylserine decarboxylase proenzyme 1, mitochondrial); CP533_0089 (Uncharacterized protein); CP533_1703 (Phosphatidylethanolamine N-methyltransferase); CP533_5154 (GPI inositol-deacylase)
Glycerophospholipid metabolism, and Sterol O-acyltransferase activity: CP533_4059 (1-acyl-sn-glycerol-3-phosphate acyltransferase); CP533_0739 (Uncharacterized protein); CP533_3909 (Uncharacterized protein); CP533_6665 (Phospholipase); CP533_4462 (Uncharacterized protein); CP533_3636 (Uncharacterized protein); CP533_2513 (Uncharacterized protein); CP533_2999 (CDP-diacylglycerol--glycerol-3-phosphate 3-phosphatidyltransferase); CP533_5610 (PlsC domain-containing protein); CP533_6677 (GP-PDE domain-containing protein); CP533_6451 (Patatin-like phospholipase domain-containing protein); CP533_6468 (Uncharacterized protein); CP533_4432 (PlsC domain-containing protein); CP533_0945 (Lipase_3 domain-containing protein); CP533_0823 (Uncharacterized protein); CP533_2852 (Uncharacterized protein); CP533_6467 (Uncharacterized protein); CP533_0328 (Tafazzin family protein); CP533_2001 (Uncharacterized protein); CP533_3091 (O-acyltransferase); CP533_4829 (AB hydrolase-1 domain-containing protein); CP533_4426 (Uncharacterized protein); CP533_6113 (PNPLA domain-containing protein); CP533_4554 (Uncharacterized protein); CP533_0382 (PSDC domain-containing protein); CP533_1294 (Uncharacterized protein); CP533_4484 (PlsC domain-containing protein); CP533_4427 (Uncharacterized protein); CP533_3842 (LNS2 domain-containing protein); CP533_4312 (Uncharacterized protein); CP533_6350 (Uncharacterized protein); CP533_4506 (Phosphatidyl-N-methylethanolamine N-methyltransferase); CP533_3825 (PNPLA domain-containing protein); CP533_0094 (PlsC domain-containing protein); CP533_1936 (Phospholipase); CP533_6505 (Uncharacterized protein); CP533_4850 (Phosphatidate cytidylyltransferase); CP533_6798 (Glycerol-3-phosphate dehydrogenase [NAD(+)]); CP533_5148 (CTP_transf_like domain-containing protein); CP533_1207 (O-acyltransferase); CP533_1823 (ACPS domain-containing protein); PSD2 (Phosphatidylserine decarboxylase 2 alpha chain); CP533_3501 (Choline_kin_N domain-containing protein); PSD1 (Phosphatidylserine decarboxylase proenzyme 1, mitochondrial); CP533_0089 (Uncharacterized protein); CP533_1703 (Phosphatidylethanolamine N-methyltransferase); CP533_5154 (GPI inositol-deacylase)
